L-homocysteine biosynthesis in Streptomyces formicae

Class: Amino-acid biosynthesis. Proteins placed by automatic annotation (unreviewed entries).

Sub-pathway: L-homocysteine from S-adenosyl-L-homocysteine
Step 1 of 1: adenosylhomocysteinase (EC 3.13.2.1). Genes: ahcY (KY5_3187c, A0A291Q9P7)
  S-adenosyl-L-homocysteine + H2O = L-homocysteine + adenosine [RHEA:21708]
